Phosphatidylglycerol biosynthesis in Robbsia andropogonis

Class: Phospholipid metabolism. Proteins placed by automatic annotation (unreviewed entries).

Sub-pathway: phosphatidylglycerol from CDP-diacylglycerol
Step 2 of 2: phosphatidylglycerophosphatase (EC 3.1.3.27). Genes: WM40_13465 (A0A0F5JYT9)
  a 1,2-diacyl-sn-glycero-3-phospho-(1'-sn-glycero-3'-phosphate) + H2O = a 1,2-diacyl-sn-glycero-3-phospho-(1'-sn-glycerol) + phosphate [RHEA:33751]
